A KEGG organism pathway
Organism: Pseudanabaena galeata (Prokaryotes > Bacteria > Cyanobacteriota > Pseudanabaena)
Projected from a reference pathway through KEGG orthologs, so not all of it need apply to this organism.
Only part of this genome's gene assignments is listed here.

## Genes
  secA (OA858_01200): preprotein translocase subunit SecA [K03070; EC 7.4.2.8]
  secD (OA858_20935): preprotein translocase subunit SecD [K03072]
  secE (OA858_22255): preprotein translocase subunit SecE [K03073]
  secF (OA858_20940): preprotein translocase subunit SecF [K03074]
  secG (OA858_03785): preprotein translocase subunit SecG [K03075]
  secY (OA858_01915): preprotein translocase subunit SecY [K03076]
  ffh (OA858_10655): signal recognition particle subunit SRP54 [K03106; EC 3.6.5.4]
  ftsY (OA858_22180): fused signal recognition particle receptor [K03110]
  tatA (OA858_15400): twin-arginine translocase TatA/TatE family subunit [K03116]
  tatC (OA858_04865): sec-independent protein translocase protein TatC [K03118]
  yidC (OA858_09325): YidC/Oxa1 family membrane protein insertase [K03217]

The pathway described above: Bacterial secretion system - Pseudanabaena galeata
KEGG pathway pgx03070
Class: Environmental Information Processing > Membrane transport

Gram-negative bacteria secrete a wide range of proteins whose functions include biogenesis of organelles, such as pilli and flagella, nutrient acquisition, virulence, and efflux of drugs and other toxins. Six distinct secretion systems have been shown to mediate protein export through the inner and outer membranes of Gram-negative bacteria. These pathways are highly conserved throughout the Gram-negative bacterial species. In Gram-positive bacteria, secreted proteins are commonly translocated across the single membrane by the Sec pathway or the two-arginine (Tat) pathway.
